Pathway: Selenocompound metabolism - Propioniciclava soli
KEGG pathway psoi00450
Organism: Propioniciclava soli (Prokaryotes > Bacteria > Actinomycetota > Propioniciclava)
The steps and any description are KEGG's general ones. This genome's genes are matched to them by orthology.
Only part of this genome's gene assignments is listed here.
Class: Metabolism > Metabolism of other amino acids

Reactions
- Selenate => Adenylyl selenate. ATP + Selenate <=> Diphosphate + Adenylyl selenate (R04929, EC 2.7.7.4). Catalysed by sulfate adenylyltransferase subunit 2: cysD (PCC79_04365).
- Selenohomocysteine => L-Selenomethionine. Selenohomocysteine + 5-Methyltetrahydropteroyltri-L-glutamate <=> L-Selenomethionine + Tetrahydropteroyltri-L-glutamate (R09365, EC 2.1.1.13). Catalysed by 5-methyltetrahydrofolate--homocysteine methyltransferase: metH (PCC79_08785).
- L-Selenomethionine => Selenomethionyl-tRNA(Met). ATP + L-Selenomethionine + tRNA(Met) <=> AMP + Diphosphate + Selenomethionyl-tRNA(Met) (R04773, EC 6.1.1.10). Catalysed by methionyl-tRNA synthetase: metG (PCC79_05500).
- Selenite => Hydrogen selenide. Hydrogen selenide + 3 NADP+ + 3 H2O <=> Selenite + 3 NADPH + 5 H+ (R03596, EC 1.8.1.9). Catalysed by thioredoxin reductase (NADPH): trxB (PCC79_15790), trxB (PCC79_16030).
- Methylselenic acid => Methaneselenol. 2 NADPH + 2 H+ + Methylselenic acid <=> 2 NADP+ + 2 H2O + Methaneselenol (R09372, EC 1.8.1.9). Catalysed by thioredoxin reductase (NADPH): trxB.
